L-lysine biosynthesis via AAA pathway in Parahaliea aestuarii

Class: Amino-acid biosynthesis. Proteins placed by automatic annotation (unreviewed entries).

Sub-pathway: L-lysine from L-alpha-aminoadipate (fungal route)
Step 3 of 3: saccharopine dehydrogenase (NAD(+), L-lysine-forming) (EC 1.5.1.7). Genes: FVW59_11810 (A0A5C8ZT09)
  L-saccharopine + NAD(+) + H2O = L-lysine + 2-oxoglutarate + NADH + H(+) [RHEA:12440]
